Mismatch repair - Lentibacillus sp. CBA3610
KEGG pathway lex03430
Organism: Lentibacillus sp. CBA3610 (Prokaryotes > Bacteria > Bacilli > Lentibacillus)
Genes are placed on KEGG's reference pathway by orthology. The organism may not use every step.
Only part of this genome's gene assignments is listed here.
Class: Genetic Information Processing > Replication and repair

[Genes]
* ligA (Len3610_19760): DNA ligase (NAD+) [K01972; EC 6.5.1.2]
* dnaN (Len3610_15720): DNA polymerase III subunit beta [K02338; EC 2.7.7.7]
* holA (Len3610_07790): DNA polymerase III subunit delta [K02340; EC 2.7.7.7]
* holB (Len3610_15945): DNA polymerase III subunit delta' [K02341; EC 2.7.7.7]
* dnaX (Len3610_15895): DNA polymerase III subunit gamma/tau [K02343; EC 2.7.7.7]
* mutS (Len3610_05295): DNA mismatch repair protein MutS [K03555]
* pcrA (Len3610_19755): ATP-dependent DNA helicase UvrD/PcrA/SRS2 [K03657; EC 5.6.2.4]
* recJ (Len3610_08050): single-stranded-DNA-specific exonuclease [K07462; EC 3.1.-.-]
